# Proteasome - Coccomyxa subellipsoidea
KEGG pathway csl03050
Organism: Coccomyxa subellipsoidea (Eukaryotes > Plants > Green algae > Trebouxiophyceae)
Derived from the reference map by orthology, which does not show that the pathway is active here.
Class: Genetic Information Processing > Folding, sorting and degradation

The proteasome is a protein-destroying apparatus involved in many essential cellular functions, such as regulation of cell cycle, cell differentiation, signal transduction pathways, antigen processing for appropriate immune responses, stress signaling, inflammatory responses, and apoptosis. It is capable of degrading a variety of cellular proteins in a rapid and timely fashion and most substrate proteins are modified by ubiquitin before their degradation by the proteasome. The proteasome is a large protein complex consisting of a proteolytic core called the 20S particle and ancillary factors that regulate its activity in various ways. The most common form is the 26S proteasome containing one 20S core particle and two 19S regulatory particles that enable the proteasome to degrade ubiquitinated proteins by an ATP-dependent mechanism. Another form is the immunoproteasome containing two 11S regulatory particles, PA28 alpha and PA28 beta, which are induced by interferon gamma under the conditions of intensified immune response. Other regulatory particles include PA28 gamma and PA200. Although PA28 gamma also belongs to a family of activators of the 20S proteasome, it is localized within the nucleus and forms a homoheptamer. PA28 gamma has been implicated in the regulation of cell cycle progression and apoptosis. PA200 has been identified as a large nuclear protein that stimulates proteasomal hydrolysis of peptides.

## Genes
COCSUDRAFT_28290: 26S proteasome regulatory subunit [K03033]
COCSUDRAFT_19635: hypothetical protein [K06693]
COCSUDRAFT_54535: putative 26S proteasome regulatory subunit [K03035]
COCSUDRAFT_27412: PCI-domain-containing protein [K03036]
COCSUDRAFT_47133: PCI-domain-containing protein [K03037]
COCSUDRAFT_30084: 26S proteasome regulatory subunit [K03038]
COCSUDRAFT_67189: 26S proteasome regulatory subunit [K03039]
COCSUDRAFT_17735: Mov34-domain-containing protein [K03030]
COCSUDRAFT_37026: hypothetical protein [K03031]
COCSUDRAFT_35581: hypothetical protein [K10881]
COCSUDRAFT_52274: hypothetical protein [K10881]
COCSUDRAFT_11974: hypothetical protein [K03029]
COCSUDRAFT_53651: 26S proteasome regulatory subunit [K03028]
COCSUDRAFT_24376: 26S proteasome regulatory complex, non-ATPase subcomplex, Rpn2/Psmd1 subunit [K03032]
COCSUDRAFT_46603: 26S proteasome subunit P45 [K03061]
COCSUDRAFT_48403: 26S proteasome subunit P45 [K03062]
COCSUDRAFT_67523: 26S proteasome AAA-ATPase subunit RPT6a [K03066]
COCSUDRAFT_24282: 26S proteasome regulatory subunit [K03064]
COCSUDRAFT_22711: 26S proteasome subunit P45 [K03065]
COCSUDRAFT_31041: 26S proteasome subunit P45 [K03063]
COCSUDRAFT_67978: hypothetical protein [K06699]
COCSUDRAFT_14657: proteasome subunit alpha type-6 [K02730; EC 3.4.25.1]
COCSUDRAFT_29582: 20S proteasome alpha subunit B [K02726; EC 3.4.25.1]
COCSUDRAFT_54396: 20S proteasome alpha subunit C [K02728; EC 3.4.25.1]
COCSUDRAFT_19154: 20S proteasome alpha subunit D [K02731; EC 3.4.25.1]
COCSUDRAFT_32542: proteasome subunit alpha [K02729; EC 3.4.25.1]
COCSUDRAFT_66672: 20S proteasome alpha subunit F [K02725; EC 3.4.25.1]
COCSUDRAFT_53816: 20S proteasome alpha subunit G [K02727; EC 3.4.25.1]
COCSUDRAFT_23852: proteasome subunit [K02738; EC 3.4.25.1]
COCSUDRAFT_30717: proteasome-domain-containing protein [K02738; EC 3.4.25.1]
COCSUDRAFT_23551: N-terminal nucleophile aminohydrolase [K02739; EC 3.4.25.1]
COCSUDRAFT_24580: N-terminal nucleophile aminohydrolase [K02735; EC 3.4.25.1]
COCSUDRAFT_26540: 20S proteasome beta subunit D, type 2 [K02734; EC 3.4.25.1]
COCSUDRAFT_31541: 20S proteasome beta subunit E, type beta 5 [K02737; EC 3.4.25.1]
COCSUDRAFT_45873: N-terminal nucleophile aminohydrolase [K02732; EC 3.4.25.1]
COCSUDRAFT_26259: 20S proteasome beta subunit, type 4 [K02736; EC 3.4.25.1]
COCSUDRAFT_66937: hypothetical protein [K06700]
COCSUDRAFT_32660: proteasome maturation factor UMP1 [K11599]
